Organism: Synechococcus sp. PCC 11901
Source: CyanoCyc_PCC11901 (gene list; steps from MetaCyc) (computationally predicted pathway/genome database)

Reactions in order:
1. a [protein]-L-cysteine + nitric oxide + dioxygen => a [protein] 3-nitrosothio-L-alanine + superoxide + H+
2. a [protein] 3-nitrosothio-L-alanine + glutathione <=> a [protein]-L-cysteine + S-nitrosoglutathione (spontaneous)
3. S-nitrosoglutathione + NADH + H+ => S-(hydroxysulfenamide)glutathione + NAD+ (EC 1.1.1.284)
4. S-(hydroxysulfenamide)glutathione + glutathione => glutathione disulfide + hydroxylamine (spontaneous)
5. 2 H+ + hydroxylamine + NADH => ammonium + H2O + NAD+ (EC 1.7.1.10)

Genes (1): FEK30_RS08425

This is the pathway protein S-nitrosylation and denitrosylation

Identifier: PWY-7798
Pathway class: Protein Modification
Expected taxonomic range: Eukaryota; Bacteria; Archaea
